A KEGG organism pathway
Organism: Halomonas piscis (Prokaryotes > Bacteria > other Gammaproteobacteria > Halomonas)
Projected from a reference pathway through KEGG orthologs, so not all of it need apply to this organism.

Reactions
- D-Glucose 1-phosphate => UDP-glucose. UTP + D-Glucose 1-phosphate <=> Diphosphate + UDP-glucose (R00289, EC 2.7.7.9). Catalysed by UTP--glucose-1-phosphate uridylyltransferase: P1P91_08455.
- D-Glucose 1-phosphate <=> D-Glucose 6-phosphate (R08639, EC 5.4.2.2). Catalysed by phosphomannomutase / phosphoglucomutase: P1P91_03455.
- D-Glucose 6-phosphate <=> D-Fructose 6-phosphate (R00771, EC 5.3.1.9). Catalysed by glucose-6-phosphate isomerase: pgi (P1P91_06485).

This pathway is Starch and sucrose metabolism - Halomonas piscis.
KEGG pathway hpis00500
Class: Metabolism > Carbohydrate metabolism
